EMBL GEMs Mycoplasma pirum ATCC 25960, a genome-scale metabolic model of Mycoplasma pirum ATCC 25960: subsystems with one or two reactions
The model file names no subsystems; reactions are grouped by the subsystem or pathway that their identifiers have in BiGG, VMH, KEGG or MetaCyc, so a group may be only a fragment of its pathway.

1. Adenylate kinase (Inorganic triphosphate), EC 2.7.4.3
   AMP + Inorganic triphosphate <-> ADP + Diphosphate  (cytosol)
   Genes: WP_036448945.1
2. CTP synthase  NH3, EC 6.3.4.2
   ATP + Ammonium + UTP -> ADP + CTP + 2 H+ + Phosphate  (cytosol)
   Genes: WP_027123930.1
Subsystem: Nucleotide Metabolism

1. Phosphoribosylaminoimidazole carboxylase, EC 4.1.1.21
   5-amino-1-(5-phospho-D-ribosyl)imidazole + CO2 <-> 5-amino-1-(5-phospho-D-ribosyl)imidazole-4-carboxylate + H+  (cytosol)
Subsystem: IMP Biosynthesis

1. Alanine racemase, EC 5.1.1.1
   L-Alanine <-> D-Alanine  (cytosol)
Subsystem: Alanine and Aspartate Metabolism

1. Arabinose reductase, EC 1.1.1.2, 1.1.1.21
   L-Arabinose + H+ + NADPH <-> NADP+ + L Arabinitol  (cytosol)
   Genes: WP_036449051.1
Subsystem: Carbohydrates and related molecules

1. Arginase, EC 3.5.3.1
   L-Arginine + H2O -> Ornithine + Urea  (cytosol)
Subsystem: Urea cycle/amino group metabolism

1. Arginine/ornithine antiporter
   Ornithine [cytosol] + L-Arginine [extracellular space] <-> L-Arginine [cytosol] + Ornithine [extracellular space]
Subsystem: ARG transport

1. L-allo-threonine dehydrogenase, EC 1.1.1.381
   L-Allo-threonine + NADP+ <-> L-2-Amino-3-oxobutanoate + H+ + NADPH  (cytosol)
Subsystem: Threonine and Lysine Metabolism

1. Betaine-aldehyde dehydrogenase, EC 1.2.1.8
   Betaine aldehyde + H2O + NADP+ -> Glycine betaine + 2 H+ + NADPH  (cytosol)
   Genes: WP_081794283.1
Subsystem: Alternate Carbon and Nitrogen source, Amines and Polyamines Metabolism

1. Carbamate kinase, EC 2.7.2.2
   ATP + CO2 + Ammonium <-> ADP + Carbamoyl phosphate + 2 H+  (cytosol)
   Genes: WP_036449048.1
Subsystem: Nitrogen metabolism

1. Choline dehydrogenase, EC 1.1.1.1
   Choline + NAD+ -> Betaine aldehyde + H+ + NADH  (cytosol)
Subsystem: Other Amino Acid Metabolism

1. Adenylate kinase
   CTP + DCMP <-> CDP + DCDP  (cytosol)
Subsystem: Nucleotides

1. Deoxyadenosine kinase, EC 2.7.1.76
   ATP + Deoxyadenosine -> ADP + DAMP + H+  (cytosol)
2. Nucleoside diphosphate kinase  ATPIDP, EC 2.7.4.6
   ATP + IDP -> ADP + ITP  (cytosol)
Subsystem: Purine metabolism

1. Stearoyl CoA desaturase  n C180CoA   n C181CoA, EC 1.14.19.1
   H+ + NADPH + O2 + Stearoyl-CoA (n-C18:0CoA) -> 2 H2O + NADP+ + Octadecenoyl-CoA (n-C18:1CoA)  (cytosol)
2. FAO10
   ATP + 9 CoA + 7 FAD + 8 H2O + 8 NAD+ + Octadecenoate (n-C18:1) -> 9 Acetyl-CoA + AMP + 7 FADH2 + 8 H+ + 8 NADH + Diphosphate  (cytosol)
Subsystem: Fatty Acid Metabolism

1. Dihydroneopterin aldolase
   Dihydroneopterin -> Glycolaldehyde + 2 Amino 4 hydroxy 6 hydroxymethyl 7 8 dihydropteridine  (cytosol)
2. Dihydropteroate synthase
   4-Aminobenzoate + 2 Amino 4 hydroxy 6 hydroxymethyl 7 8 dihydropteridine -> Dihydropteroate + H2O  (cytosol)
Subsystem: Folate biosynthesis

1. Decaprenyl synthase, EC 2.5.1.91
   Farnesyl diphosphate + 7 Isopentenyl diphosphate -> 7 Diphosphate + All trans Decaprenyl diphosphate  (cytosol)
2. Undecaprenyl-diphosphate synthase
   Isopentenyl diphosphate + All trans Decaprenyl diphosphate -> Diphosphate + Undecaprenyl diphosphate  (cytosol)
   Genes: WP_081794287.1
Subsystem: Polyprenyl Metabolism

1. Menaquinone:FAD oxidoreductase
   FADH2 + Menaquinone 8 -> FAD + Menaquinol 8  (cytosol)
Subsystem: Energy Metabolism

1. D Fructose 1 phosphate D glyceraldehyde 3 phosphate lyase, EC 4.1.2.13
   D-Fructose 1-phosphate <-> Dihydroxyacetone phosphate + D-Glyceraldehyde  (cytosol)
   Genes: WP_036448542.1
Subsystem: Fructose and mannose metabolism

1. Glycine cleavage complex, EC 2.1.2.10
   5,6,7,8-Tetrahydrofolate + S Aminomethyldihydrolipoylprotein -> 5,10-Methylenetetrahydrofolate + Ammonium + Dihydrolipolprotein  (cytosol)
Subsystem: One carbon pool by folate

1. Glycine hydroxymethyltransferase, reversible, EC 2.1.2.1
   L-Serine + 5,6,7,8-Tetrahydrofolate <-> Glycine + H2O + 5,10-Methylenetetrahydrofolate  (cytosol)
   Genes: WP_027124222.1
2. Glycine C-acetyltransferase, EC 2.3.1.37
   Acetyl-CoA + Glycine <-> L-2-Amino-3-oxobutanoate + CoA  (cytosol)
   Genes: WP_027123687.1
Subsystem: Glycine and Serine Metabolism

1. D-Glyceraldehyde dehydrogenase, EC 1.2.1.3
   D-Glyceraldehyde + H2O + NAD+ -> (R)-Glycerate + 2 H+ + NADH  (cytosol)
Subsystem: Glycerolipid metabolism

1. Glycerate kinase, EC 2.7.1.31
   ATP + (R)-Glycerate -> 3-Phospho-D-glycerate + ADP + H+  (cytosol)
Subsystem: Glyoxylate Metabolism

1. Hydroxyacylglutathione hydrolase, EC 3.1.2.6
   H2O + (R)-S-Lactoylglutathione -> Reduced glutathione + H+ + D-Lactate  (cytosol)
   Genes: WP_027124231.1
2. Methylglyoxal synthase, EC 4.2.3.3
   Dihydroxyacetone phosphate -> Methylglyoxal + Phosphate  (cytosol)
   Genes: none (spontaneous)
Subsystem: Methylglyoxal Metabolism

1. Glyoxalase I; Ni-dependent, EC 4.4.1.5
   (R)-S-Lactoylglutathione <-> Reduced glutathione + Methylglyoxal  (cytosol)
Subsystem: Calvin cycle/Pentose phosphate pathway

1. Nicotinate-mononucleotide adenylyltransferase, EC 6.3.5.1
   ATP + Deamino-NAD+ + L-Glutamine + H2O -> AMP + L-Glutamate + H+ + NAD+ + Diphosphate  (cytosol)
   Genes: WP_027124010.1
2. NMN synthetase, EC 2.4.2.12
   H+ + Nicotinamide + 5-Phospho-alpha-D-ribose 1-diphosphate -> NMN + Diphosphate  (cytosol)
   Genes: WP_027123682.1
Subsystem: NAD Metabolism

1. Nucleoside-triphosphatase (ATP), EC 3.6.4.9
   ATP + H2O -> ADP + H+ + Phosphate  (cytosol)
   Genes: WP_027124184.1 or WP_036448566.1 or WP_081794278.1
2. ATP maintenance requirement, EC 3.6.1.15, 3.6.1.3, 3.6.1.5
   ATP + H2O -> ADP + H+ + Phosphate  (cytosol)
   Genes: none (spontaneous)
Subsystem: Biomass and maintenance functions

1. PAPSSH, EC 3.6.2.2
   H2O + 3'-Phosphoadenylyl sulfate -> 2 H+ + Adenosine 3',5'-bisphosphate + Sulfate  (cytosol)
Subsystem: Sulfur metabolism

1. Pyruvate dehydrogenase (lipoamide), EC 1.2.4.1
   H+ + Pyruvate + Lipoamide -> CO2 + S-Acetyldihydrolipoamide  (cytosol)
2. Pyruvate dehydrogenase (dihydrolipoamide) reversible, EC 2.3.1.12
   CoA + S-Acetyldihydrolipoamide <-> Acetyl-CoA + Dihydrolipoamide  (cytosol)
Subsystem: Gluconeogenesis

1. Pyruvate dehydrogenase (dihydrolipoamide dehydrogenase) reversible, EC 1.8.1.4
   NAD+ + Dihydrolipoamide -> H+ + NADH + Lipoamide  (cytosol)
   Genes: WP_027123845.1
Subsystem: TCA cycle

1. Inorganic diphosphatase, EC 3.6.1.1
   H2O + Diphosphate -> H+ + 2 Phosphate  (cytosol)
   Genes: WP_027123868.1
Subsystem: Anaplerotic Reactions

1. Phosphoribosylpyrophosphate synthetase, EC 2.7.6.1
   ATP + Alpha-D-Ribose 5-phosphate <-> AMP + H+ + 5-Phospho-alpha-D-ribose 1-diphosphate  (cytosol)
   Genes: WP_052663037.1
Subsystem: Histidine metabolism

1. Pyridoxine oxidase, EC 1.4.3.5
   O2 + Pyridoxine -> Hydrogen peroxide + Pyridoxal  (cytosol)
Subsystem: Vitamin B6 metabolism

1. 5 deoxyribos 5 ylhomocysteinase, EC 4.4.1.21
   H2O + S-Ribosyl-L-homocysteine -> L-Homocysteine + D-Ribose  (cytosol)
Subsystem: Amino acids and related molecules

1. Succinyl-coA reductase (NADPH), EC 1.2.1.76
   H+ + NADPH + Succinyl-CoA <-> CoA + NADP+ + Succinic semialdehyde  (cytosol)
Subsystem: Oxidoreduction of electron transfer metabolites

1. L-allo-Threonine Aldolase, EC 4.1.2.5
   L-Allo-threonine -> Acetaldehyde + Glycine  (cytosol)
   Genes: WP_027124222.1
2. Threonine aldolase, EC 4.1.2.5
   L-Threonine -> Acetaldehyde + Glycine  (cytosol)
   Genes: WP_027124222.1
Subsystem: Glycine, serine, alanine, and threonine metabolism

1. Thiaminase, EC 3.5.99.2
   H2O + Thiamin -> 4-Amino-5-hydroxymethyl-2-methylpyrimidine + 4-Methyl-5-(2-hydroxyethyl)-thiazole + H+  (cytosol)
Subsystem: Thiamine metabolism

1. UDP-N-acetyl-D-glucosamine 2-epimerase (Hydrolysis), EC 5.1.3.7
   H2O + UDP-N-acetyl-D-glucosamine -> N-Acetyl-D-mannosamine + H+ + UDP  (cytosol)
Subsystem: Aminosugar metabolism